Organism: Chlamydomonas reinhardtii
Source: MapMan bin assignment (PLAZA 5.0)

Genes assigned to this bin (8):
- CHLRE_16g662550v5 (uncharacterized protein)
- CHLRE_16g675637v5 (uncharacterized protein)
- CHLRE_16g675749v5 (uncharacterized protein)
- CHLRE_16g675861v5 (uncharacterized protein)
- CHLRE_17g716150v5 (uncharacterized protein)
- CHLRE_17g716200v5 (uncharacterized protein)
- CHLRE_17g716251v5 (uncharacterized protein)
- CHLRE_17g716301v5 (uncharacterized protein)

MapMan bin: Protein homeostasis > ubiquitin-proteasome system > ubiquitin-fold protein conjugation > SUMO conjugation (sumoylation) > ubiquitin-fold protein (SUMO)
Identifier: 19.2.2.2.1
Parent bin: Protein homeostasis > ubiquitin-proteasome system > ubiquitin-fold protein conjugation > SUMO conjugation (sumoylation)
